RNA biosynthesis > transcriptional regulation > NF-Y transcription factor complex > component NF-YB
Phyllostachys edulis, MapMan bin assignment (PLAZA 5.0)

Identifier: 15.5.49.2
Parent bin: RNA biosynthesis > transcriptional regulation > NF-Y transcription factor complex

Genes assigned to this bin (22):
- PH02Gene03121
- PH02Gene04198
- PH02Gene04942
- PH02Gene08148
- PH02Gene09197
- PH02Gene09198
- PH02Gene10553
- PH02Gene12106
- PH02Gene12107
- PH02Gene14250
- PH02Gene16444
- PH02Gene16445
- PH02Gene16523
- PH02Gene22244
- PH02Gene23826
- PH02Gene25832
- PH02Gene31626
- PH02Gene36877
- PH02Gene37133
- PH02Gene39760
- PH02Gene48439
- PH02Gene48972
